Clusters of the STRING functional association network
Organism: Streptomyces celluloflavus
Each line gives the genes, then the name.

GCA_000720995_00400, GCA_000720995_02974, GCA_000720995_02975, GCA_000720995_02976, GCA_000720995_02977, GCA_000720995_02978, GCA_000720995_02979, GCA_000720995_02981, GCA_000720995_02982, GCA_000720995_02983, GCA_000720995_02984 -> Mixed, incl. Sulfate assimilation, and Siroheme metabolic process
GCA_000720995_02974, GCA_000720995_02976, GCA_000720995_02977, GCA_000720995_02978, GCA_000720995_02979 -> Adenylyltransferase complex, and Sulfate reduction
GCA_000720995_02969, GCA_000720995_02970, GCA_000720995_02971, GCA_000720995_02972, GCA_000720995_02973 -> Mixed, incl. Cell inner membrane, and Thiosulfate sulfurtransferase activity
GCA_000720995_01688, GCA_000720995_01689, GCA_000720995_01690, GCA_000720995_01691, GCA_000720995_01695 -> Mixed, incl. Protein of unknown function (DUF1684), and Alpha-lytic protease prodomain
GCA_000720995_00922, GCA_000720995_01248, GCA_000720995_02385, GCA_000720995_02386, GCA_000720995_02387, GCA_000720995_02389, GCA_000720995_03061, GCA_000720995_03194, GCA_000720995_03831, GCA_000720995_03832, GCA_000720995_03833, GCA_000720995_03834, GCA_000720995_04644, GCA_000720995_05374, GCA_000720995_06552, GCA_000720995_06553, GCA_000720995_06725, GCA_000720995_07264 -> Mixed, incl. F420H(2)-dependent quinone reductase, and F420-0 metabolic process
GCA_000720995_00922, GCA_000720995_01248, GCA_000720995_02389, GCA_000720995_03061, GCA_000720995_03194, GCA_000720995_04644, GCA_000720995_05374, GCA_000720995_06552, GCA_000720995_06553, GCA_000720995_06725, GCA_000720995_07264 -> Mixed, incl. F420H(2)-dependent quinone reductase, and F420-0 metabolic process
GCA_000720995_02389, GCA_000720995_03061, GCA_000720995_05374, GCA_000720995_06552, GCA_000720995_06553 -> F420-0 metabolic process, and F420H(2)-dependent quinone reductase
GCA_000720995_00041, GCA_000720995_00120, GCA_000720995_00319, GCA_000720995_00320, GCA_000720995_00321, GCA_000720995_00322, GCA_000720995_00324, GCA_000720995_00325, GCA_000720995_00634, GCA_000720995_00693, GCA_000720995_00907, GCA_000720995_01065, GCA_000720995_01154, GCA_000720995_01332, GCA_000720995_01339, GCA_000720995_01340, GCA_000720995_01573, GCA_000720995_01664, GCA_000720995_01665, GCA_000720995_01666, GCA_000720995_01998, GCA_000720995_02299, GCA_000720995_02365, GCA_000720995_02652, GCA_000720995_02654, GCA_000720995_02737, GCA_000720995_02738, GCA_000720995_02739, GCA_000720995_02740, GCA_000720995_02814, GCA_000720995_03306, GCA_000720995_03309, GCA_000720995_03310, GCA_000720995_03322, GCA_000720995_03323, GCA_000720995_03324, GCA_000720995_03735, GCA_000720995_03736, GCA_000720995_03996, GCA_000720995_04187, GCA_000720995_04408, GCA_000720995_04409, GCA_000720995_04410, GCA_000720995_04411, GCA_000720995_04684, GCA_000720995_04914, GCA_000720995_04915, GCA_000720995_04916, GCA_000720995_05654, GCA_000720995_05734, GCA_000720995_05848, GCA_000720995_05866, GCA_000720995_06143, GCA_000720995_06217, GCA_000720995_06222, GCA_000720995_07109, GCA_000720995_07212, GCA_000720995_07350 -> Mixed, incl. Nitrate metabolic process, and Sulfur relay system
GCA_000720995_00041, GCA_000720995_00120, GCA_000720995_00634, GCA_000720995_00693, GCA_000720995_00907, GCA_000720995_01065, GCA_000720995_01154, GCA_000720995_01332, GCA_000720995_01339, GCA_000720995_01340, GCA_000720995_01573, GCA_000720995_01664, GCA_000720995_01665, GCA_000720995_01666, GCA_000720995_01998, GCA_000720995_02299, GCA_000720995_02365, GCA_000720995_02652, GCA_000720995_02654, GCA_000720995_02737, GCA_000720995_02738, GCA_000720995_02739, GCA_000720995_02740, GCA_000720995_02814, GCA_000720995_03306, GCA_000720995_03309, GCA_000720995_03310, GCA_000720995_03322, GCA_000720995_03323, GCA_000720995_03324, GCA_000720995_03735, GCA_000720995_03736, GCA_000720995_03996, GCA_000720995_04187, GCA_000720995_04408, GCA_000720995_04409, GCA_000720995_04410, GCA_000720995_04411, GCA_000720995_04684, GCA_000720995_04914, GCA_000720995_04915, GCA_000720995_04916, GCA_000720995_05654, GCA_000720995_05734, GCA_000720995_05848, GCA_000720995_05866, GCA_000720995_06143, GCA_000720995_06217, GCA_000720995_06222, GCA_000720995_07109, GCA_000720995_07212, GCA_000720995_07350 -> Mixed, incl. Nitrate metabolic process, and Prosthetic group metabolic process
GCA_000720995_00041, GCA_000720995_00120, GCA_000720995_00634, GCA_000720995_00693, GCA_000720995_01154, GCA_000720995_01332, GCA_000720995_01339, GCA_000720995_01340, GCA_000720995_01573, GCA_000720995_01664, GCA_000720995_01665, GCA_000720995_01666, GCA_000720995_01998, GCA_000720995_02365, GCA_000720995_02737, GCA_000720995_02738, GCA_000720995_02739, GCA_000720995_02740, GCA_000720995_03306, GCA_000720995_03309, GCA_000720995_03310, GCA_000720995_04408, GCA_000720995_04409, GCA_000720995_04410, GCA_000720995_04411, GCA_000720995_04914, GCA_000720995_04915, GCA_000720995_04916, GCA_000720995_05848, GCA_000720995_05866, GCA_000720995_06143, GCA_000720995_07212 -> Mixed, incl. Nitrate metabolic process, and Reductase C-terminal
GCA_000720995_00041, GCA_000720995_00120, GCA_000720995_00634, GCA_000720995_00693, GCA_000720995_01154, GCA_000720995_01332, GCA_000720995_01664, GCA_000720995_01665, GCA_000720995_01666, GCA_000720995_02365, GCA_000720995_02737, GCA_000720995_02738, GCA_000720995_02739, GCA_000720995_02740, GCA_000720995_03306, GCA_000720995_03309, GCA_000720995_04408, GCA_000720995_04409, GCA_000720995_04410, GCA_000720995_04411, GCA_000720995_04915, GCA_000720995_04916, GCA_000720995_06143, GCA_000720995_07212 -> Nitrate metabolic process, and Reductase C-terminal
GCA_000720995_00041, GCA_000720995_00120, GCA_000720995_01664, GCA_000720995_01665, GCA_000720995_01666, GCA_000720995_02365, GCA_000720995_02737, GCA_000720995_02738, GCA_000720995_02739, GCA_000720995_02740, GCA_000720995_03306, GCA_000720995_03309, GCA_000720995_04408, GCA_000720995_04409, GCA_000720995_04410, GCA_000720995_04411, GCA_000720995_04915, GCA_000720995_04916 -> Nitrate metabolic process, and Nitrate import
GCA_000720995_00041, GCA_000720995_02737, GCA_000720995_02738, GCA_000720995_02739, GCA_000720995_02740, GCA_000720995_03306, GCA_000720995_03309, GCA_000720995_04408, GCA_000720995_04409, GCA_000720995_04410, GCA_000720995_04411 -> Nitrate metabolic process
GCA_000720995_00041, GCA_000720995_02739, GCA_000720995_02740, GCA_000720995_03306, GCA_000720995_04408, GCA_000720995_04409 -> Nitrate metabolic process
GCA_000720995_00120, GCA_000720995_01664, GCA_000720995_01665, GCA_000720995_01666, GCA_000720995_02365, GCA_000720995_04915, GCA_000720995_04916 -> Mixed, incl. Nitrite reductase activity, and Ferredoxin metabolic process
GCA_000720995_00939, GCA_000720995_00940, GCA_000720995_00955, GCA_000720995_01654, GCA_000720995_01655 -> Biosynthesis of siderophore group nonribosomal peptides
GCA_000720995_00634, GCA_000720995_00693, GCA_000720995_01154, GCA_000720995_01332, GCA_000720995_06143, GCA_000720995_07212 -> Reductase C-terminal, and Rieske-like [2Fe-2S] domain
GCA_000720995_01339, GCA_000720995_01340, GCA_000720995_01998, GCA_000720995_05848, GCA_000720995_05866 -> Multicopper oxidase, and Ferritin-like domain
GCA_000720995_00907, GCA_000720995_01065, GCA_000720995_02299, GCA_000720995_02652, GCA_000720995_02654, GCA_000720995_02814, GCA_000720995_03322, GCA_000720995_03323, GCA_000720995_03324, GCA_000720995_03735, GCA_000720995_03736, GCA_000720995_03996, GCA_000720995_04187, GCA_000720995_04684, GCA_000720995_05654, GCA_000720995_05734, GCA_000720995_06217, GCA_000720995_06222, GCA_000720995_07109, GCA_000720995_07350 -> Prosthetic group metabolic process, and tRNA thio-modification
GCA_000720995_00907, GCA_000720995_01065, GCA_000720995_03322, GCA_000720995_03323, GCA_000720995_03324, GCA_000720995_03735, GCA_000720995_03736, GCA_000720995_03996, GCA_000720995_04187, GCA_000720995_04684, GCA_000720995_06222, GCA_000720995_07109, GCA_000720995_07350 -> Prosthetic group metabolic process, and ThiS family
GCA_000720995_01065, GCA_000720995_03322, GCA_000720995_03323, GCA_000720995_03324, GCA_000720995_03996, GCA_000720995_04684, GCA_000720995_06222, GCA_000720995_07109 -> Prosthetic group metabolic process, and ThiS family
GCA_000720995_02652, GCA_000720995_02654, GCA_000720995_02814, GCA_000720995_05654, GCA_000720995_05734 -> tRNA thio-modification, and [2Fe-2S] cluster assembly
GCA_000720995_00319, GCA_000720995_00320, GCA_000720995_00321, GCA_000720995_00322, GCA_000720995_00324, GCA_000720995_00325 -> Mixed, incl. Bacterial regulatory protein, Fis family, and Ferredoxin metabolic process
GCA_000720995_02295, GCA_000720995_02296, GCA_000720995_03203, GCA_000720995_03204, GCA_000720995_04767, GCA_000720995_04792 -> Mixed, incl. Transsulfuration, and Isopeptide bond
GCA_000720995_00102, GCA_000720995_00107, GCA_000720995_00447, GCA_000720995_00554, GCA_000720995_00555, GCA_000720995_00916, GCA_000720995_00917, GCA_000720995_00918, GCA_000720995_00919, GCA_000720995_01247, GCA_000720995_01317, GCA_000720995_01961, GCA_000720995_03208, GCA_000720995_03291, GCA_000720995_03571, GCA_000720995_04468, GCA_000720995_04544, GCA_000720995_04545, GCA_000720995_04922, GCA_000720995_05047, GCA_000720995_05187, GCA_000720995_05188, GCA_000720995_05189, GCA_000720995_05190, GCA_000720995_05191, GCA_000720995_06344, GCA_000720995_06345, GCA_000720995_06346, GCA_000720995_06347, GCA_000720995_06349, GCA_000720995_06350, GCA_000720995_06482, GCA_000720995_06483, GCA_000720995_06484, GCA_000720995_06493, GCA_000720995_06494, GCA_000720995_06495, GCA_000720995_06496, GCA_000720995_06497, GCA_000720995_06598, GCA_000720995_06599, GCA_000720995_06852, GCA_000720995_06885 -> Mixed, incl. Metallo-beta-lactamase superfamily, and Chalcone and stilbene synthases, N-terminal domain
GCA_000720995_00102, GCA_000720995_00107, GCA_000720995_00447, GCA_000720995_00554, GCA_000720995_00555, GCA_000720995_00916, GCA_000720995_00917, GCA_000720995_00918, GCA_000720995_00919, GCA_000720995_01247, GCA_000720995_01317, GCA_000720995_01961, GCA_000720995_03208, GCA_000720995_03291, GCA_000720995_03571, GCA_000720995_04468, GCA_000720995_04544, GCA_000720995_04545, GCA_000720995_04922, GCA_000720995_05047, GCA_000720995_05187, GCA_000720995_05188, GCA_000720995_05189, GCA_000720995_05190, GCA_000720995_05191, GCA_000720995_06482, GCA_000720995_06483, GCA_000720995_06484, GCA_000720995_06493, GCA_000720995_06494, GCA_000720995_06495, GCA_000720995_06496, GCA_000720995_06497, GCA_000720995_06598, GCA_000720995_06599, GCA_000720995_06852, GCA_000720995_06885 -> Mixed, incl. Metallo-beta-lactamase superfamily, and Chalcone and stilbene synthases, N-terminal domain
GCA_000720995_00447, GCA_000720995_00554, GCA_000720995_00555, GCA_000720995_00916, GCA_000720995_00917, GCA_000720995_00918, GCA_000720995_00919, GCA_000720995_01247, GCA_000720995_01317, GCA_000720995_01961, GCA_000720995_03291, GCA_000720995_03571, GCA_000720995_04468, GCA_000720995_04544, GCA_000720995_04545, GCA_000720995_04922, GCA_000720995_05047, GCA_000720995_06482, GCA_000720995_06483, GCA_000720995_06484, GCA_000720995_06493, GCA_000720995_06494, GCA_000720995_06495, GCA_000720995_06496, GCA_000720995_06497, GCA_000720995_06852, GCA_000720995_06885 -> Mixed, incl. Metallo-beta-lactamase superfamily, and Chalcone and stilbene synthases, N-terminal domain
GCA_000720995_00447, GCA_000720995_01247, GCA_000720995_01317, GCA_000720995_01961, GCA_000720995_03291, GCA_000720995_03571, GCA_000720995_04468, GCA_000720995_04544, GCA_000720995_04545, GCA_000720995_04922, GCA_000720995_05047, GCA_000720995_06482, GCA_000720995_06483, GCA_000720995_06484, GCA_000720995_06493, GCA_000720995_06494, GCA_000720995_06495, GCA_000720995_06496, GCA_000720995_06497, GCA_000720995_06852, GCA_000720995_06885 -> Mixed, incl. Metallo-beta-lactamase superfamily, and Sulfite exporter TauE/SafE
GCA_000720995_00447, GCA_000720995_01247, GCA_000720995_01317, GCA_000720995_01961, GCA_000720995_03291, GCA_000720995_03571, GCA_000720995_04468, GCA_000720995_04922, GCA_000720995_05047, GCA_000720995_06493, GCA_000720995_06494, GCA_000720995_06495, GCA_000720995_06496, GCA_000720995_06497, GCA_000720995_06852, GCA_000720995_06885 -> Mixed, incl. Metallo-beta-lactamase superfamily, and Sulfite exporter TauE/SafE
GCA_000720995_01317, GCA_000720995_01961, GCA_000720995_03291, GCA_000720995_03571, GCA_000720995_04468, GCA_000720995_05047, GCA_000720995_06493, GCA_000720995_06494, GCA_000720995_06852, GCA_000720995_06885 -> Mixed, incl. Sulfur dioxygenase activity, and rRNA processing
GCA_000720995_01961, GCA_000720995_03291, GCA_000720995_05047, GCA_000720995_06493, GCA_000720995_06852 -> Sulfur dioxygenase activity, and tRNA pseudouridine synthesis
GCA_000720995_00522, GCA_000720995_00601, GCA_000720995_00603, GCA_000720995_01057, GCA_000720995_01058, GCA_000720995_01519, GCA_000720995_01652, GCA_000720995_01657, GCA_000720995_01658, GCA_000720995_01659, GCA_000720995_01660, GCA_000720995_01866, GCA_000720995_01870, GCA_000720995_01871, GCA_000720995_05477, GCA_000720995_05624, GCA_000720995_05625, GCA_000720995_05626, GCA_000720995_05627, GCA_000720995_05782, GCA_000720995_06187, GCA_000720995_06278, GCA_000720995_06502, GCA_000720995_06694 -> Fatty acid synthase activity, and Fatty acid biosynthesis
GCA_000720995_00554, GCA_000720995_00555, GCA_000720995_00916, GCA_000720995_00917, GCA_000720995_00918, GCA_000720995_00919 -> Mixed, incl. Menaquinone metabolic process, and Chalcone and stilbene synthases, N-terminal domain
GCA_000720995_00601, GCA_000720995_00603, GCA_000720995_01057, GCA_000720995_01058, GCA_000720995_01519, GCA_000720995_01652, GCA_000720995_01866, GCA_000720995_01870, GCA_000720995_01871, GCA_000720995_05477, GCA_000720995_05624, GCA_000720995_05625, GCA_000720995_05626, GCA_000720995_05627, GCA_000720995_06187, GCA_000720995_06278, GCA_000720995_06502, GCA_000720995_06694 -> Fatty acid synthase activity
GCA_000720995_05187, GCA_000720995_05188, GCA_000720995_05189, GCA_000720995_05190, GCA_000720995_05191 -> Mixed, incl. Alkylthioltransferase activity, and Sodium Bile acid symporter family
GCA_000720995_00601, GCA_000720995_00603, GCA_000720995_01058, GCA_000720995_01652, GCA_000720995_01866, GCA_000720995_05624, GCA_000720995_05625, GCA_000720995_05626, GCA_000720995_05627, GCA_000720995_06187, GCA_000720995_06278, GCA_000720995_06694 -> Fatty acid biosynthesis, and 3-Oxoacyl-[acyl-carrier-protein (ACP)] synthase III
GCA_000720995_06344, GCA_000720995_06345, GCA_000720995_06346, GCA_000720995_06347, GCA_000720995_06349, GCA_000720995_06350 -> Mixed, incl. Mycobacterial 4 TMS phage holin, superfamily IV, and Blockage of phagosome acidification
GCA_000720995_00080, GCA_000720995_00081, GCA_000720995_00082, GCA_000720995_00084, GCA_000720995_00085, GCA_000720995_00086, GCA_000720995_01413, GCA_000720995_01414, GCA_000720995_01415, GCA_000720995_01416, GCA_000720995_01417, GCA_000720995_01419, GCA_000720995_01420, GCA_000720995_01421, GCA_000720995_01422, GCA_000720995_01484, GCA_000720995_01486, GCA_000720995_01490, GCA_000720995_01491, GCA_000720995_01492, GCA_000720995_01498, GCA_000720995_02604, GCA_000720995_03136, GCA_000720995_03574, GCA_000720995_03575, GCA_000720995_03610, GCA_000720995_03628, GCA_000720995_03629, GCA_000720995_04518, GCA_000720995_04634, GCA_000720995_04670, GCA_000720995_04672, GCA_000720995_04869, GCA_000720995_04870, GCA_000720995_05236, GCA_000720995_05237, GCA_000720995_05238, GCA_000720995_05239, GCA_000720995_05240, GCA_000720995_05241, GCA_000720995_05242, GCA_000720995_05243, GCA_000720995_05246, GCA_000720995_05247, GCA_000720995_05481, GCA_000720995_06188, GCA_000720995_06189, GCA_000720995_06190 -> Mixed, incl. Xylene degradation, and Flavin reductase like domain
GCA_000720995_01419, GCA_000720995_01420, GCA_000720995_01421, GCA_000720995_01422, GCA_000720995_01484, GCA_000720995_01486, GCA_000720995_01490, GCA_000720995_01491, GCA_000720995_01492, GCA_000720995_02604, GCA_000720995_03136, GCA_000720995_03574, GCA_000720995_03575, GCA_000720995_03610, GCA_000720995_03628, GCA_000720995_03629, GCA_000720995_04518, GCA_000720995_04869, GCA_000720995_04870, GCA_000720995_05236, GCA_000720995_05237, GCA_000720995_05238, GCA_000720995_05239, GCA_000720995_05240, GCA_000720995_05241, GCA_000720995_05242, GCA_000720995_05243, GCA_000720995_05246, GCA_000720995_05247, GCA_000720995_05481, GCA_000720995_06188, GCA_000720995_06189, GCA_000720995_06190 -> Xylene degradation, and Amidohydrolase
GCA_000720995_01652, GCA_000720995_05624, GCA_000720995_05625, GCA_000720995_05626, GCA_000720995_05627 -> Fatty acid biosynthesis
